Organism: Caldimonas caldifontis. Proteins placed by automatic annotation (unreviewed entries).

Sub-pathway: L-valine from pyruvate
Step 1 of 4: acetolactate synthase (EC 2.2.1.6). Genes: ilvB (C1704_11175, A0A2S5ST04), C1704_11180 (A0A2S5ST15)
  2 pyruvate + H(+) = (2S)-2-acetolactate + CO2 [RHEA:25249]
Step 2 of 4: ketol-acid reductoisomerase (NADP(+)) (EC 1.1.1.86); ketol-acid reductoisomerase [NAD(P)(+)] (EC 1.1.1.383). Genes: ilvC (C1704_11185, A0A2S5ST05)
  (2R)-2,3-dihydroxy-3-methylbutanoate + NADP(+) = (2S)-2-acetolactate + NADPH + H(+) [RHEA:22068]
  (2R,3R)-2,3-dihydroxy-3-methylpentanoate + NADP(+) = (S)-2-ethyl-2-hydroxy-3-oxobutanoate + NADPH + H(+) [RHEA:13493]
Step 3 of 4: dihydroxy-acid dehydratase (EC 4.2.1.9). Genes: ilvD (C1704_10715, A0A2S5STR3)
  (2R,3R)-2,3-dihydroxy-3-methylpentanoate = (S)-3-methyl-2-oxopentanoate + H2O [RHEA:27694]
  (2R)-2,3-dihydroxy-3-methylbutanoate = 3-methyl-2-oxobutanoate + H2O [RHEA:24809]
Step 4 of 4: branched-chain-amino-acid transaminase (EC 2.6.1.42). Genes: ilvE (C1704_07285, A0A2S5SW29)
  L-leucine + 2-oxoglutarate = 4-methyl-2-oxopentanoate + L-glutamate [RHEA:18321]
  L-valine + 2-oxoglutarate = 3-methyl-2-oxobutanoate + L-glutamate [RHEA:24813]
  L-isoleucine + 2-oxoglutarate = (S)-3-methyl-2-oxopentanoate + L-glutamate [RHEA:24801]

Pathway: L-valine biosynthesis (amino-acid biosynthesis) in Caldimonas caldifontis.
